A KEGG organism pathway
Organism: Cupriavidus gilardii (Prokaryotes > Bacteria > Betaproteobacteria > Cupriavidus)
Projected from a reference pathway through KEGG orthologs, so not all of it need apply to this organism.

Reaction sequence 1:
1. Palmitoyl-CoA => trans-Hexadec-2-enoyl-CoA. Palmitoyl-CoA + FAD <=> trans-Hexadec-2-enoyl-CoA + FADH2 (R01279, EC 1.3.8.7). Catalysed by acyl-CoA dehydrogenase: caiA (CR3_3895), acd (CR3_1009), acd (CR3_0891), acd (CR3_4505), acd (CR3_3108), acd (CR3_1771).
2. trans-Hexadec-2-enoyl-CoA <=> (S)-3-Hydroxyhexadecanoyl-CoA. (S)-3-Hydroxyhexadecanoyl-CoA <=> trans-Hexadec-2-enoyl-CoA + H2O (R04738, EC 4.2.1.17). Catalysed by enoyl-CoA hydratase: echA (CR3_2437).
3. (S)-3-Hydroxyhexadecanoyl-CoA <=> 3-Oxopalmitoyl-CoA. (S)-3-Hydroxyhexadecanoyl-CoA + NAD+ <=> 3-Oxopalmitoyl-CoA + NADH + H+ (R04737, EC 1.1.1.35). Catalysed by 3-hydroxyacyl-CoA dehydrogenase: fadN (CR3_3304), fadN (CR3_1482), fadN (CR3_0378).
4. 3-Oxopalmitoyl-CoA <=> Tetradecanoyl-CoA + Acetyl-CoA. Tetradecanoyl-CoA + Acetyl-CoA <=> CoA + 3-Oxopalmitoyl-CoA (R03991, EC 2.3.1.16). Catalysed by acetyl-CoA acyltransferase: atoB (CR3_1480), fadA (CR3_0379).
5. Tetradecanoyl-CoA => trans-Tetradec-2-enoyl-CoA. Tetradecanoyl-CoA + FAD <=> trans-Tetradec-2-enoyl-CoA + FADH2 (R03990, EC 1.3.8.7). Catalysed by acyl-CoA dehydrogenase: caiA, acd.
6. trans-Tetradec-2-enoyl-CoA <=> (S)-3-Hydroxytetradecanoyl-CoA. (S)-3-Hydroxytetradecanoyl-CoA <=> trans-Tetradec-2-enoyl-CoA + H2O (R04740, EC 4.2.1.17). Catalysed by enoyl-CoA hydratase: echA.
7. (S)-3-Hydroxytetradecanoyl-CoA <=> 3-Oxotetradecanoyl-CoA. (S)-3-Hydroxytetradecanoyl-CoA + NAD+ <=> 3-Oxotetradecanoyl-CoA + NADH (R04739, EC 1.1.1.35). Catalysed by 3-hydroxyacyl-CoA dehydrogenase: fadN.
8. 3-Oxotetradecanoyl-CoA <=> Lauroyl-CoA + Acetyl-CoA. Lauroyl-CoA + Acetyl-CoA <=> CoA + 3-Oxotetradecanoyl-CoA (R03858, EC 2.3.1.16). Catalysed by acetyl-CoA acyltransferase: atoB, fadA.
9. Lauroyl-CoA => 2-trans-Dodecenoyl-CoA. Lauroyl-CoA + FAD <=> 2-trans-Dodecenoyl-CoA + FADH2 (R03857, EC 1.3.8.7). Catalysed by acyl-CoA dehydrogenase: caiA, acd.
10. 2-trans-Dodecenoyl-CoA <=> (S)-3-Hydroxydodecanoyl-CoA. (S)-3-Hydroxydodecanoyl-CoA <=> 2-trans-Dodecenoyl-CoA + H2O (R04170, EC 4.2.1.17). Catalysed by enoyl-CoA hydratase: echA.
11. (S)-3-Hydroxydodecanoyl-CoA <=> 3-Oxododecanoyl-CoA. (S)-3-Hydroxydodecanoyl-CoA + NAD+ <=> 3-Oxododecanoyl-CoA + NADH + H+ (R04741, EC 1.1.1.35). Catalysed by 3-hydroxyacyl-CoA dehydrogenase: fadN.
12. 3-Oxododecanoyl-CoA <=> Decanoyl-CoA + Acetyl-CoA. Decanoyl-CoA + Acetyl-CoA <=> CoA + 3-Oxododecanoyl-CoA (R04742, EC 2.3.1.16). Catalysed by acetyl-CoA acyltransferase: atoB, fadA.
13. Decanoyl-CoA => trans-Dec-2-enoyl-CoA. Decanoyl-CoA + FAD <=> trans-Dec-2-enoyl-CoA + FADH2 (R04754, EC 1.3.8.7). Catalysed by acyl-CoA dehydrogenase: caiA, acd.
14. trans-Dec-2-enoyl-CoA <=> (S)-Hydroxydecanoyl-CoA. (S)-Hydroxydecanoyl-CoA <=> trans-Dec-2-enoyl-CoA + H2O (R04744, EC 4.2.1.17). Catalysed by enoyl-CoA hydratase: echA.
15. (S)-Hydroxydecanoyl-CoA <=> 3-Oxodecanoyl-CoA. (S)-Hydroxydecanoyl-CoA + NAD+ <=> 3-Oxodecanoyl-CoA + NADH + H+ (R04743, EC 1.1.1.35). Catalysed by 3-hydroxyacyl-CoA dehydrogenase: fadN.
16. 3-Oxodecanoyl-CoA <=> Octanoyl-CoA + Acetyl-CoA. Octanoyl-CoA + Acetyl-CoA <=> CoA + 3-Oxodecanoyl-CoA (R03778, EC 2.3.1.16). Catalysed by acetyl-CoA acyltransferase: atoB, fadA.
17. Octanoyl-CoA => trans-Oct-2-enoyl-CoA. Octanoyl-CoA + FAD <=> trans-Oct-2-enoyl-CoA + FADH2 (R03777, EC 1.3.8.7). Catalysed by acyl-CoA dehydrogenase: caiA, acd.
18. trans-Oct-2-enoyl-CoA <=> (S)-3-Hydroxyoctanoyl-CoA. (S)-3-Hydroxyoctanoyl-CoA <=> trans-Oct-2-enoyl-CoA + H2O (R04746, EC 4.2.1.17). Catalysed by enoyl-CoA hydratase: echA.
19. (S)-3-Hydroxyoctanoyl-CoA <=> 3-Oxooctanoyl-CoA. (S)-3-Hydroxyoctanoyl-CoA + NAD+ <=> 3-Oxooctanoyl-CoA + NADH + H+ (R04745, EC 1.1.1.35). Catalysed by 3-hydroxyacyl-CoA dehydrogenase: fadN.
20. 3-Oxooctanoyl-CoA <=> Hexanoyl-CoA + Acetyl-CoA. Hexanoyl-CoA + Acetyl-CoA <=> CoA + 3-Oxooctanoyl-CoA (R04747, EC 2.3.1.16). Catalysed by acetyl-CoA acyltransferase: atoB, fadA.
21. Hexanoyl-CoA => trans-Hex-2-enoyl-CoA. Hexanoyl-CoA + FAD <=> trans-Hex-2-enoyl-CoA + FADH2 (R04751, EC 1.3.8.1, 1.3.8.7). Catalysed by butyryl-CoA dehydrogenase: CR3_0081; acyl-CoA dehydrogenase: caiA, acd.
22. trans-Hex-2-enoyl-CoA <=> (S)-Hydroxyhexanoyl-CoA. (S)-Hydroxyhexanoyl-CoA <=> trans-Hex-2-enoyl-CoA + H2O (R04749, EC 4.2.1.17). Catalysed by enoyl-CoA hydratase: echA.
23. (S)-Hydroxyhexanoyl-CoA <=> 3-Oxohexanoyl-CoA. (S)-Hydroxyhexanoyl-CoA + NAD+ <=> 3-Oxohexanoyl-CoA + NADH + H+ (R04748, EC 1.1.1.35). Catalysed by 3-hydroxyacyl-CoA dehydrogenase: fadN.
24. 3-Oxohexanoyl-CoA <=> Butanoyl-CoA + Acetyl-CoA. Acetyl-CoA + Butanoyl-CoA <=> CoA + 3-Oxohexanoyl-CoA (R01177, EC 2.3.1.16, 2.3.1.9). Catalysed by acetyl-CoA C-acetyltransferase: atoB (CR3_0079), atoB (CR3_1566), atoB (CR3_1570), atoB; acetyl-CoA acyltransferase: atoB, fadA.
25. Butanoyl-CoA => Crotonoyl-CoA. Butanoyl-CoA + FAD <=> FADH2 + Crotonoyl-CoA (R01175, EC 1.3.8.1, 1.3.8.7). Catalysed by butyryl-CoA dehydrogenase: CR3_0081; acyl-CoA dehydrogenase: caiA, acd.
26. Crotonoyl-CoA <=> (S)-3-Hydroxybutanoyl-CoA. (S)-3-Hydroxybutanoyl-CoA <=> Crotonoyl-CoA + H2O (R03026, EC 4.2.1.17). Catalysed by enoyl-CoA hydratase: echA.
27. (S)-3-Hydroxybutanoyl-CoA <=> Acetoacetyl-CoA. (S)-3-Hydroxybutanoyl-CoA + NAD+ <=> Acetoacetyl-CoA + NADH + H+ (R01975, EC 1.1.1.35). Catalysed by 3-hydroxyacyl-CoA dehydrogenase: fadN.
28. Acetoacetyl-CoA <=> Acetyl-CoA. 2 Acetyl-CoA <=> CoA + Acetoacetyl-CoA (R00238, EC 2.3.1.16, 2.3.1.9). Catalysed by acetyl-CoA C-acetyltransferase: atoB; acetyl-CoA acyltransferase: atoB, fadA.

Further reactions:
- Hexadecanoic acid <=> Palmitoyl-CoA. ATP + Hexadecanoic acid + CoA <=> AMP + Palmitoyl-CoA + Diphosphate (R01280, EC 6.2.1.3). Catalysed by long-chain-fatty-acid---CoA ligase: caiC (CR3_3293), caiC (CR3_3553), fadD (CR3_2491), fadD (CR3_0016), fadD (CR3_2422), fadD (CR3_0218).
- Glutaryl-CoA => Crotonoyl-CoA. Glutaryl-CoA + FAD <=> FADH2 + Crotonoyl-CoA + CO2 (R02487, EC 1.3.8.6). Catalysed by glutaryl-CoA dehydrogenase: gcdH (CR3_0571).
- Primary alcohol <=> Aldehyde. Primary alcohol + NAD+ <=> Aldehyde + NADH + H+ (R00623, EC 1.1.1.1). Catalysed by S-(hydroxymethyl)glutathione dehydrogenase / alcohol dehydrogenase: adhC (CR3_3508), adhC (CR3_4536).
- Aldehyde <=> Fatty acid. Aldehyde + NAD+ + H2O <=> Fatty acid + NADH + H+ (R00631, EC 1.2.1.3). Catalysed by aldehyde dehydrogenase (NAD+): betB (CR3_1231), putA (CR3_1990), putA (CR3_4330).

Name of this pathway: Fatty acid degradation - Cupriavidus gilardii
KEGG pathway cgd00071
Class: Metabolism > Lipid metabolism

Modules complete in this genome:
- beta-Oxidation, acyl-CoA synthesis (M00086)
- beta-Oxidation (M00087)
